Pathway: Galactose metabolism - Temnothorax nylanderi
KEGG pathway tny00052
Organism: Temnothorax nylanderi (Eukaryotes > Animals > Insects > Hymenoptera)
Projected from a reference pathway through KEGG orthologs, so not all of it need apply to this organism.
Only part of this genome's gene assignments is listed here.
Class: Metabolism > Carbohydrate metabolism

Reactions:
* UDP-alpha-D-galactose <=> UDP-glucose. UDP-glucose <=> UDP-alpha-D-galactose (R00291, EC 5.1.3.2). Catalysed by UDP-glucose 4-epimerase: 139772018, Gale (139772901).
* alpha-D-Glucose <=> alpha-D-Glucose 6-phosphate. ATP + alpha-D-Glucose <=> ADP + alpha-D-Glucose 6-phosphate (R01786, EC 2.7.1.1). Catalysed by hexokinase: Hex-a (139775648), 139776355.
* D-Glucose 1-phosphate <=> alpha-D-Glucose 6-phosphate (R00959, EC 5.4.2.2). Catalysed by phosphoglucomutase: Pgm1 (139775680).
